Inositol phosphate metabolism - Rathayibacter toxicus WAC3373
KEGG pathway rtc00562
Organism: Rathayibacter toxicus WAC3373 (Prokaryotes > Bacteria > Actinomycetota > Rathayibacter)
Derived from the reference map by orthology, which does not show that the pathway is active here.
Class: Metabolism > Carbohydrate metabolism

Reactions:
1D-myo-Inositol 3-phosphate => myo-Inositol. 1D-myo-Inositol 3-phosphate + H2O <=> myo-Inositol + Orthophosphate (R01187, EC 3.1.3.25). Catalysed by myo-inositol-1(or 4)-monophosphatase: APU90_07230.
Inositol 1-phosphate => myo-Inositol. Inositol 1-phosphate + H2O <=> myo-Inositol + Orthophosphate (R01185, EC 3.1.3.25). Catalysed by myo-inositol-1(or 4)-monophosphatase: APU90_07230.
Glycerone phosphate => D-Glyceraldehyde 3-phosphate. D-Glyceraldehyde 3-phosphate <=> Glycerone phosphate (R01015, EC 5.3.1.1). Catalysed by triosephosphate isomerase (TIM): APU90_10310.
myo-Inositol 4-phosphate => myo-Inositol. myo-Inositol 4-phosphate + H2O <=> myo-Inositol + Orthophosphate (R01186, EC 3.1.3.25). Catalysed by myo-inositol-1(or 4)-monophosphatase: APU90_07230.
